# miR-499 (seed UAAGACU)

Organism: Xenopus tropicalis
Source: TargetScanHuman 8.0
Method: default predictions from seed matches in 3' UTRs; a lower score predicts stronger repression; sites lie in this species' sequence aligned to the human 3' UTR, and genes are matched by the human symbol

Members: xtr-miR-499 UUAAGACUUGCAGUGAUGUUUAG

Cumulative weighted context++ score -0.4 or lower (5):
- evl (Enah/Vasp-like)
- elavl4 (ELAV like neuron-specific RNA binding protein 4)
- shisa6 (shisa family member 6)
- qki (QKI, KH domain containing, RNA binding)
- rab5c (RAB5C, member RAS oncogene family)

Score from -0.4 to -0.2 (15):
- arid2 (AT-rich interaction domain 2)
- colq (collagen-like tail subunit (single strand of homotrimer) of asymmetric acetylcholinesterase)
- eml4 (echinoderm microtubule associated protein like 4)
- eya4 (EYA transcriptional coactivator and phosphatase 4)
- fam168a (family with sequence similarity 168 member A)
- foxp2 (forkhead box P2)
- irf2bpl (interferon regulatory factor 2 binding protein-like)
- irx5 (iroquois homeobox 5)
- jph1 (junctophilin 1)
- kdm7a (lysine (K)-specific demethylase 7A)
- ranbp9 (RAN binding protein 9)
- sos2 (SOS Ras/Rho guanine nucleotide exchange factor 2)
- sox6 (SRY-box 6)
- spred2 (sprouty related, EVH1 domain containing 2)
- wac (WW domain containing adaptor with coiled-coil)

Score weaker than -0.2, or not scored (44):
arglu1, bcl11b, bhlhe41, cdh2, chd9, ddx3x, DDX3Y, dyrk2, eif4g2, fam168b, fat1, fndc3a, fzd8, gabra1, H2AFY, hic2, kif5b, klf7, kpna3, larp4b, lcor, lrrtm1, med13, meis1, mmp16,
nav2, pacs2, pde10a, ppp3ca, ppp3cb, ptbp2, ptprg, rfx7, rims1, rnf145, rps16, satb1, sdc2, sox5, tcf12, ube2v2, wdr91, zeb2, zswim6
